Flagellar assembly - Helicobacter pylori 26695
KEGG pathway heo02040
Organism: Helicobacter pylori 26695 (Prokaryotes > Bacteria > Campylobacterota > Helicobacter)
Derived from the reference map by orthology, which does not show that the pathway is active here.
Class: Cellular Processes > Cell motility

Genes:
  fliE (C694_08070): flagellar hook-basal body protein FliE [K02408]
  fliF (C694_01780): flagellar MS-ring protein [K02409]
  fliG (C694_01785): flagellar motor switch protein G [K02410]
  fliH (C694_01790): flagellar assembly protein H [K02411]
  fliI (C694_07345): flagellum-specific ATP synthase [K02412; EC 7.4.2.8]
  C694_04665: hypothetical protein [K02414]
  fliL (C694_04145): flagellar basal body-associated protein FliL [K02415]
  fliM (C694_05335): flagellar motor switch protein FliM [K02416]
  C694_03010: flagellar motor switch protein [K02417]
  C694_05330: flagellar motor switch protein FliY [K02417]
  fliP (C694_03535): flagellar biosynthesis protein FliP [K02419]
  fliQ (C694_07340): flagellar biosynthesis protein FliQ [K02420]
  fliR (C694_00855): flagellar biosynthesis protein FliR [K02421]
  flhA (C694_05385): flagellar biosynthesis protein FlhA [K02400]
  flhB (C694_03955): flagellar biosynthesis protein FlhB [K02401]
  flgA (C694_07650): flagellar basal body P-ring biosynthesis protein FlgA [K02386]
  flgB (C694_08080): flagellar basal body rod protein FlgB [K02387]
  flgC (C694_08075): flagellar basal body rod protein FlgC [K02388]
  flgD (C694_04670): flagellar basal body rod modification protein [K02389]
  flgE (C694_04455): flagellar hook protein FlgE [K02390]
  flgE (C694_04675): flagellar hook protein FlgE [K02390]
  C694_05640: flagellar basal-body rod protein [K02391]
  flgG (C694_08210): flagellar basal body rod protein FlgG [K02392]
  flgH (C694_01645): flagellar basal body L-ring protein [K02393]
  flgI (C694_01245): flagellar basal body P-ring protein [K02394]
  C694_01240: hypothetical protein [K02395]
  flgK (C694_05775): flagellar hook-associated protein FlgK [K02396]
  flgL (C694_01490): flagellar hook-associated protein FlgL [K02397]
  C694_04290: hypothetical protein [K09860]
  C694_03110: flagellin A [K02406]
  C694_00570: flagellin B [K02406]
  fliD (C694_03870): flagellar capping protein [K02407]
  fliS (C694_03875): flagellar protein FliS [K02422]
  C694_04175: flagellar motor protein MotA [K02556]
  motB (C694_04180): flagellar motor protein MotB [K02557]
  C694_04840: amino acid ABC transporter substrate-binding protein [K02424]
  C694_00430: RNA polymerase sigma factor RpoD [K03086]
  C694_03675: RNA polymerase factor sigma-54 [K03092]
  fliA (C694_05340): flagellar biosynthesis sigma factor [K02405]
